MapMan bin: Cytoskeleton organisation > microtubular network > alpha-beta-Tubulin heterodimer > component beta-Tubulin
Species: Anthoceros agrestis
Database: MapMan bin assignment (PLAZA 5.0)
Identifier: 20.1.1.2
Parent bin: Cytoskeleton organisation > microtubular network > alpha-beta-Tubulin heterodimer

Genes assigned to this bin (5):
- AagrBONN_evm.TU.Sc2ySwM_344.3365
- AagrBONN_evm.TU.Sc2ySwM_228.1091
- AagrBONN_evm.TU.Sc2ySwM_344.3765
- AagrBONN_evm.TU.Sc2ySwM_344.3384
- AagrBONN_evm.TU.Sc2ySwM_344.3383
